Threonine biosynthesis in Salinispira pacifica L21-RPul-D2

Genome GCF_000507245.1 (Spirochaetota); 2 of 3 orthologous groups present.

- SrkA, Homoserine kinase (COG2334; EC 2.7.1.39): L21SP2_RS11480 (WP_024268688.1, 364 aa)
  L-homoserine + ATP = O-phospho-L-homoserine + ADP + H(+)
- ThrC, Threonine synthase (COG0498; EC 4.2.3.1): L21SP2_RS00350 (WP_024266452.1, 437 aa)
  O-phospho-L-homoserine + H2O = L-threonine + phosphate
Not found in this genome: ThrB (COG0083)
